Pathway: Benzoate degradation - Thermococcus siculi
KEGG pathway tsl00362
Organism: Thermococcus siculi (Prokaryotes > Archaea > Methanobacteriota > Thermococcus)
Projected from a reference pathway through KEGG orthologs, so not all of it need apply to this organism.
Class: Metabolism > Xenobiotics biodegradation and metabolism

Reactions:
- 2-Hydroxymuconate <=> gamma-Oxalocrotonate (R03966, EC 5.3.2.6). Catalysed by 4-oxalocrotonate tautomerase: A3L11_05195.
- Acetoacetyl-CoA => Acetyl-CoA. 2 Acetyl-CoA <=> CoA + Acetoacetyl-CoA (R00238, EC 2.3.1.9). Catalysed by acetyl-CoA C-acetyltransferase: A3L11_00750.
- Glutaconyl-1-CoA => Crotonoyl-CoA. Glutaconyl-1-CoA <=> Crotonoyl-CoA + CO2 (R03028, EC 1.3.8.6, 7.2.4.5). Catalysed by carboxybiotin decarboxylase: A3L11_04590; glutaconyl-CoA/methylmalonyl-CoA decarboxylase subunit gamma: A3L11_04595; glutaconyl-CoA/methylmalonyl-CoA decarboxylase subunit delta: A3L11_04600.
